Pathway: Mycolic acid biosynthesis - Lentzea sp. JNUCC 0626
KEGG pathway lent00074
Organism: Lentzea sp. JNUCC 0626 (Prokaryotes > Bacteria > Actinomycetota > Lentzea)
Projected from a reference pathway through KEGG orthologs, so not all of it need apply to this organism.
Only part of this genome's gene assignments is listed here.
Class: Metabolism > Lipid metabolism

Mycolic acids are alpha-alkyl, beta-hydroxy long-chain fatty acids, which are essential components of the cell walls of mycobacteria and related bacteria such as Nocardia and Rhodococcus. The structures of mycolic acids are composed of a meromycolic chain and an alpha-branch. Functional groups and carbon chain lengths vary depending on the genus, species and strain levels of bacteria. Corynebacteria also synthesize mycolic acids, called corynomycolic acids, which are shorter and less modified than mycobacterial mycolic acids. In mycobacteria, the biosynthetic pathway starts with de novo synthesis and elongation of fatty acids by FAS I and FAS II, respectively. FAS II products undergo further elongation, desaturation and modification to produce meromycolic acids, while carboxylation of very-long-chain acyl-CoA further elongated by FAS I yields carboxyacyl-CoA (alpha-branch). Mycolic beta-ketoester formed by condensation of the activated meromycolic chain and the carboxylated acyl chain, upon reduction, leads to the mature mycolate, TMM (trehalose monomycolate). Mycolyltransferase (Ag85) then catalyzes the transfer of a mycolate from TMM to the cell wall arabinogalactan and to other TMMs to form mAGP and TDM (trehalose dimycolate), respectively.

## Reactions
  Long-chain trans-2-enoyl-[acyl-carrier protein] => Long-chain acyl-[acyl-carrier protein]. Long-chain acyl-[acyl-carrier protein] + NAD+ <=> Long-chain trans-2-enoyl-[acyl-carrier protein] + NADH + H+ (R13261, EC 1.3.1.118). Catalysed by meromycolic acid enoyl-[acyl-carrier protein] reductase: fabI (JNUCC0626_17605).
  Very-long-chain trans-2-enoyl-[acyl-carrier protein] => Very-long-chain acyl-[acyl-carrier protein]. Very-long-chain acyl-[acyl-carrier protein] + NAD+ <=> Very-long-chain trans-2-enoyl-[acyl-carrier protein] + NADH + H+ (R13265, EC 1.3.1.118). Catalysed by meromycolic acid enoyl-[acyl-carrier protein] reductase: fabI.
  Ultra-long-chain mono-unsaturated trans-2-enoyl-[acyl-carrier protein] => Ultra-long-chain mono-unsaturated acyl-[acyl-carrier protein]. Ultra-long-chain mono-unsaturated acyl-[acyl-carrier protein] + NAD+ <=> Ultra-long-chain mono-unsaturated trans-2-enoyl-[acyl-carrier protein] + NADH + H+ (R13269, EC 1.3.1.118). Catalysed by meromycolic acid enoyl-[acyl-carrier protein] reductase: fabI.
  Ultra-long-chain di-unsaturated trans-2-enoyl-[acyl-carrier protein] => Ultra-long-chain di-unsaturated acyl-[acyl-carrier protein]. Ultra-long-chain di-unsaturated acyl-[acyl-carrier protein] + NAD+ <=> Ultra-long-chain di-unsaturated trans-2-enoyl-[acyl-carrier protein] + NADH + H+ (R13273, EC 1.3.1.118). Catalysed by meromycolic acid enoyl-[acyl-carrier protein] reductase: fabI.
